Organism: Sutterella parvirubra YIT 11816. Proteins placed by automatic annotation (unreviewed entries).

Sub-pathway: biotin from 7,8-diaminononanoate
Step 1 of 2: dethiobiotin synthase (EC 6.3.3.3). Genes: bioD (HMPREF9440_00651, H3KD45)
  (7R,8S)-7,8-diammoniononanoate + CO2 + ATP = (4R,5S)-dethiobiotin + ADP + phosphate + 3 H(+) [RHEA:15805]
  (7R,8S)-8-amino-7-(carboxyamino)nonanoate + ATP = (4R,5S)-dethiobiotin + ADP + phosphate + H(+) [RHEA:63684]
Step 2 of 2: biotin synthase (EC 2.8.1.6); adenosylmethionine--8-amino-7-oxononanoate transaminase (EC 2.6.1.62). Genes: bioB (HMPREF9440_00652, H3KD46)
  (4R,5S)-dethiobiotin + (sulfur carrier)-SH + 2 reduced [2Fe-2S]-[ferredoxin] + 2 S-adenosyl-L-methionine = (sulfur carrier)-H + biotin + 2 5'-deoxyadenosine + 2 L-methionine + 2 oxidized [2Fe-2S]-[ferredoxin] [RHEA:22060]
  (8S)-8-amino-7-oxononanoate + S-adenosyl-L-methionine = S-adenosyl-4-methylsulfanyl-2-oxobutanoate + (7R,8S)-7,8-diammoniononanoate [RHEA:16861]

Pathway: biotin biosynthesis (cofactor biosynthesis) in Sutterella parvirubra YIT 11816.
